Phosphatidylinositol signaling pathway in Bombyx mandarina

Class: Signal transduction. Proteins placed by automatic annotation (unreviewed entries).

Other members. Genes: LOC114246927 (A0A6J2K5D4)
